Organism: Salinicola socius. Proteins placed by automatic annotation (unreviewed entries).

Member: carnitine 3-dehydrogenase (EC 1.1.1.108). Genes: BTW07_14330 (A0A1Q8SQ01)
  carnitine + NAD(+) = 3-dehydrocarnitine + NADH + H(+) [RHEA:19265]

Pathway: carnitine metabolism (amine and polyamine metabolism) in Salinicola socius.
